A KEGG organism pathway
Organism: Sus scrofa (pig) (Eukaryotes > Animals > Mammals > Artiodactyla)
The steps and any description are KEGG's general ones. This genome's genes are matched to them by orthology.

Interactions and regulation (reference wiring, genes placed by orthology)
  Key: -> activation, -| inhibition, => induced expression, =| repressed expression, --- binding, -+- dissociation, ..> indirect effect, -/- lost interaction, ... state change.
  FABP2 --- Fatty acid
  FABP1 --- Fatty acid

Genes
  ACAT2 (100152303): acetyl-CoA acetyltransferase, cytosolic [K00626; EC 2.3.1.9]
  ACAT1 (100626793): acetyl-CoA acetyltransferase, mitochondrial isoform X1 [K00626; EC 2.3.1.9]
  PLA2G12B (100152597): group XIIB secretory phospholipase A2-like protein precursor [K01047; EC 3.1.1.4]
  PLA2G3 (100511161): group 3 secretory phospholipase A2 isoform X1 [K01047; EC 3.1.1.4]
  PLA2G2D (100512662): group IID secretory phospholipase A2 precursor [K01047; EC 3.1.1.4]
  PLA2G2F (100513737): group IIF secretory phospholipase A2 [K01047; EC 3.1.1.4]
  PLA2G5 (100514108): calcium-dependent phospholipase A2 [K01047; EC 3.1.1.4]
  PLA2G2C (100514714): LOW QUALITY PROTEIN: putative inactive group IIC secretory phospholipase A2 [K01047; EC 3.1.1.4]
  PLA2G12A (100517106): group XIIA secretory phospholipase A2 [K01047; EC 3.1.1.4]
  PLA2G2A (100738064): phospholipase A2, membrane associated [K01047; EC 3.1.1.4]
  110259864: group 10 secretory phospholipase A2-like [K01047; EC 3.1.1.4]
  PLA2G2E (110261109): group IIE secretory phospholipase A2 [K01047; EC 3.1.1.4]
  PLA2G1B (445525): phospholipase A2, major isoenzyme precursor [K01047; EC 3.1.1.4]
  PLPP2 (100233200): phospholipid phosphatase 2 [K01080; EC 3.1.3.4, 3.1.3.113, 3.1.3.114, 3.1.3.115]
  PLPP3 (100512419): phospholipid phosphatase 3 isoform X1 [K01080; EC 3.1.3.4, 3.1.3.113, 3.1.3.114, 3.1.3.115]
  PLPP1 (100515451): phospholipid phosphatase 1 isoform X4 [K01080; EC 3.1.3.4, 3.1.3.113, 3.1.3.114, 3.1.3.115]
  ABCA1 (100152112): ATP-binding cassette sub-family A member 1 [K05641]
  ABCG5 (102164809): ATP-binding cassette sub-family G member 5 isoform X1 [K05683]
  ABCG8 (100048963): ATP-binding cassette sub-family G member 8 isoform X1 [K05684]
  100511343: platelet glycoprotein 4-like [K06259]
  CD36 (733702): platelet glycoprotein 4 [K06259]
  SLC27A1 (100037269): long-chain fatty acid transport protein 1 precursor [K08745; EC 6.2.1.-]
  SLC27A4 (100155567): long-chain fatty acid transport protein 4 isoform X3 [K08745; EC 6.2.1.-]
  FABP1 (445535): fatty acid-binding protein 1, liver [K08750]
  FABP2 (595106): fatty acid-binding protein 2, intestinal [K08751]
  APOA1 (397691): apolipoprotein A-I preproprotein [K08757]
  APOA4 (397681): apolipoprotein A-IV [K08760]
  DGAT1 (397118): diacylglycerol O-acyltransferase 1 [K11155; EC 2.3.1.20, 2.3.1.75, 2.3.1.76]
  DGAT2 (100294675): diacylglycerol O-acyltransferase 2 [K11160; EC 2.3.1.20, 2.3.1.75]
  110259135: LOW QUALITY PROTEIN: diacylglycerol O-acyltransferase 2-like [K11160; EC 2.3.1.20, 2.3.1.75]
  CEL (100625953): LOW QUALITY PROTEIN: bile salt-activated lipase [K12298; EC 3.1.1.3, 3.1.1.13]
  AGPAT2 (100170768): 1-acyl-sn-glycerol-3-phosphate acyltransferase beta precursor [K13509; EC 2.3.1.51]
  AGPAT1 (613128): 1-acyl-sn-glycerol-3-phosphate acyltransferase alpha [K13509; EC 2.3.1.51]
  SCARB1 (397018): scavenger receptor class B member 1 [K13885]
  PNLIP (100157809): pancreatic triacylglycerol lipase precursor [K14073; EC 3.1.1.3]
  PNLIPRP1 (100155399): inactive pancreatic lipase-related protein 1 precursor [K14074; EC 3.1.1.3]
  PNLIPRP2 (100462755): pancreatic lipase-related protein 2 precursor [K14075; EC 3.1.1.3]
  GOT2 (396968): aspartate aminotransferase, mitochondrial precursor [K14455; EC 2.6.1.1]
  MOGAT2 (100312975): 2-acylglycerol O-acyltransferase 2 [K14457; EC 2.3.1.22]
  100624333: 2-acylglycerol O-acyltransferase 2-A [K14457; EC 2.3.1.22]
  CLPS (397407): colipase [K14460]
  NPC1L1 (100515982): Niemann-Pick C1-like protein 1 [K14461]
  APOB (100523371): apolipoprotein B-100 [K14462]
  MTTP (397381): microsomal triglyceride transfer protein large subunit [K14463]

Name of this pathway: Fat digestion and absorption - Sus scrofa (pig)
KEGG pathway ssc04975
Class: Organismal Systems > Digestive system

Fat is an important energy source from food. More than 95% of dietary fat is long-chain triacylglycerols (TAG), the remaining being phospholipids (4.5%) and sterols. In the small intestine lumen, dietary TAG is hydrolyzed to fatty acids (FA) and monoacylglycerols (MAG) by pancreatic lipase. These products are then emulsified with the help of phospholipids (PL) and bile acids (BA) present in bile to form micelles. Free FAs and MAGs are taken up by the enterocyte where they are rapidly resynthesized in endoplasmic reticulum (ER) to form TAG. PLs from the diet as well as bile - mainly LPA - too are absorbed by the enterocyte and are acylated to form phosphatidic acid (PA), which is also converted into TAG. Absorbed cholesterol (CL) is acylated to cholesterol esters (CE). Within the ER, TAG joins CE and apolipoprotein B (ApoB) to form chylomicrons that enter circulation through the lymph.
